# Chromatin organisation > post-translational histone modification > histone lysine methylation > COMPASS histone trimethylation complex > component ASH2

Organism: Miscanthus sinensis
Source: MapMan bin assignment (PLAZA 5.0)

Genes assigned to this bin (6):
Misin10G017400 Misin15G000800 Misin10G017500 MisinT437100 Misin09G020700 Misin09G020600

Identifier: 12.3.3.1.1
Parent bin: Chromatin organisation > post-translational histone modification > histone lysine methylation > COMPASS histone trimethylation complex
